Organism: Oryza brachyantha
Source: MapMan bin assignment (PLAZA 5.0)

Genes assigned to this bin (1):
- OB03G40200

MapMan bin: Chromatin organisation > nucleosome remodeling > SWI/SNF chromatin remodeling complexes > BAF-type modules > component AN3/GIF
Identifier: 12.4.1.2.1
Parent bin: Chromatin organisation > nucleosome remodeling > SWI/SNF chromatin remodeling complexes > BAF-type modules
